MapMan bin: Enzyme classification > EC_5 isomerases > EC_5.4 intramolecular transferase
Species: Daucus carota
Database: MapMan bin assignment (PLAZA 5.0)
Identifier: 50.5.4
Parent bin: Enzyme classification > EC_5 isomerases

Genes assigned to this bin (5):
DCAR_028186, DCAR_023911, DCAR_028187, DCAR_023040, DCAR_013327
